Pathway: Fatty acid degradation - Limnobaculum parvum
KEGG pathway lpv00071
Organism: Limnobaculum parvum (Prokaryotes > Bacteria > Enterobacteria > Limnobaculum)
Projected from a reference pathway through KEGG orthologs, so not all of it need apply to this organism.
Class: Metabolism > Lipid metabolism

Reactions
3-Oxohexanoyl-CoA <=> Butanoyl-CoA + Acetyl-CoA. Acetyl-CoA + Butanoyl-CoA <=> CoA + 3-Oxohexanoyl-CoA (R01177, EC 2.3.1.9). Catalysed by acetyl-CoA C-acetyltransferase: HYN51_11285.
Acetoacetyl-CoA <=> Acetyl-CoA. 2 Acetyl-CoA <=> CoA + Acetoacetyl-CoA (R00238, EC 2.3.1.9). Catalysed by acetyl-CoA C-acetyltransferase: HYN51_11285.
Hexadecanoic acid <=> Palmitoyl-CoA. ATP + Hexadecanoic acid + CoA <=> AMP + Palmitoyl-CoA + Diphosphate (R01280, EC 6.2.1.3). Catalysed by long-chain-fatty-acid---CoA ligase: HYN51_05705, HYN51_02085.
Acyl-carrier protein + Long-chain fatty acid <=> Long-chain acyl-[acyl-carrier protein]. ATP + Long-chain fatty acid + Acyl-carrier protein <=> AMP + Diphosphate + Long-chain acyl-[acyl-carrier protein] (R01406, EC 6.2.1.20). Catalysed by acyl-[acyl-carrier-protein]-phospholipid O-acyltransferase / long-chain-fatty-acid--[acyl-carrier-protein] ligase: HYN51_13365.
Primary alcohol <=> Aldehyde. Primary alcohol + NAD+ <=> Aldehyde + NADH + H+ (R00623, EC 1.1.1.1). Catalysed by S-(hydroxymethyl)glutathione dehydrogenase / alcohol dehydrogenase: HYN51_01340; acetaldehyde dehydrogenase / alcohol dehydrogenase: HYN51_00215; alcohol dehydrogenase: HYN51_10660.

Modules complete in this genome
beta-Oxidation, acyl-CoA synthesis (M00086)
